MapMan bin: Protein homeostasis > proteolysis > serine-type peptidase activities > S8-class protease (subtilisin) families > protease (SBT1)
Species: Setaria italica
Database: MapMan bin assignment (PLAZA 5.0)
Identifier: 19.4.2.1.1
Parent bin: Protein homeostasis > proteolysis > serine-type peptidase activities > S8-class protease (subtilisin) families

Genes assigned to this bin (13):
Seita.1G339900 Seita.1G340100 Seita.1G340400 Seita.2G218700 Seita.3G229000 Seita.5G394600 Seita.6G169800 Seita.7G206300 Seita.9G081900 Seita.9G171900 Seita.9G253700 Seita.9G472700 Seita.9G543400
